A KEGG organism pathway
Organism: Nocardioides panacisoli (Prokaryotes > Bacteria > Actinomycetota > Nocardioides)
The steps and any description are KEGG's general ones. This genome's genes are matched to them by orthology.

Reaction sequence 1
1) Pyruvate => (S)-2-Acetolactate. (S)-2-Acetolactate + CO2 <=> 2 Pyruvate (R00226, EC 2.2.1.6). Catalysed by acetolactate synthase I/II/III large subunit: KUV85_01970; acetolactate synthase I/III small subunit: ilvN (KUV85_01975).
2) (S)-2-Acetolactate <=> 3-Hydroxy-3-methyl-2-oxobutanoic acid (R05071, EC 1.1.1.86). Catalysed by ketol-acid reductoisomerase: ilvC (KUV85_01980).
3) 3-Hydroxy-3-methyl-2-oxobutanoic acid <=> (R)-2,3-Dihydroxy-3-methylbutanoate. (R)-2,3-Dihydroxy-3-methylbutanoate + NADP+ <=> 3-Hydroxy-3-methyl-2-oxobutanoic acid + NADPH + H+ (R04440, EC 1.1.1.86). Catalysed by ketol-acid reductoisomerase: ilvC.
Alternative to steps 2-3: (S)-2-Acetolactate => (R)-2,3-Dihydroxy-3-methylbutanoate. (R)-2,3-Dihydroxy-3-methylbutanoate + NADP+ <=> (S)-2-Acetolactate + NADPH + H+ (R04439, EC 1.1.1.86). Catalysed by ketol-acid reductoisomerase: ilvC.
4) (R)-2,3-Dihydroxy-3-methylbutanoate => 3-Methyl-2-oxobutanoic acid. (R)-2,3-Dihydroxy-3-methylbutanoate <=> 3-Methyl-2-oxobutanoic acid + H2O (R04441, EC 4.2.1.9). Catalysed by dihydroxy-acid dehydratase: ilvD (KUV85_01950).
5) 3-Methyl-2-oxobutanoic acid => L-Valine. L-Valine + 2-Oxoglutarate <=> 3-Methyl-2-oxobutanoic acid + L-Glutamate (R01214, EC 2.6.1.42). Catalysed by branched-chain amino acid aminotransferase: KUV85_02075, KUV85_06045.
6) New starting compound: 2-Oxobutanoate => (S)-2-Aceto-2-hydroxybutanoate. Pyruvate + 2-Oxobutanoate <=> (S)-2-Aceto-2-hydroxybutanoate + CO2 (R08648, EC 2.2.1.6). Catalysed by acetolactate synthase I/II/III large subunit: KUV85_01970; acetolactate synthase I/III small subunit: ilvN.
7) (S)-2-Aceto-2-hydroxybutanoate <=> (R)-3-Hydroxy-3-methyl-2-oxopentanoate (R05069, EC 1.1.1.86). Catalysed by ketol-acid reductoisomerase: ilvC.
8) (R)-3-Hydroxy-3-methyl-2-oxopentanoate <=> (R)-2,3-Dihydroxy-3-methylpentanoate. (R)-2,3-Dihydroxy-3-methylpentanoate + NADP+ <=> (R)-3-Hydroxy-3-methyl-2-oxopentanoate + NADPH + H+ (R05068, EC 1.1.1.86). Catalysed by ketol-acid reductoisomerase: ilvC.
9) (R)-2,3-Dihydroxy-3-methylpentanoate => (S)-3-Methyl-2-oxopentanoic acid. (R)-2,3-Dihydroxy-3-methylpentanoate <=> (S)-3-Methyl-2-oxopentanoic acid + H2O (R05070, EC 4.2.1.9). Catalysed by dihydroxy-acid dehydratase: ilvD.
10) (S)-3-Methyl-2-oxopentanoic acid => L-Isoleucine. L-Isoleucine + 2-Oxoglutarate <=> (S)-3-Methyl-2-oxopentanoic acid + L-Glutamate (R02199, EC 2.6.1.42). Catalysed by branched-chain amino acid aminotransferase: KUV85_02075, KUV85_06045.

Reaction sequence 2
1) 3-Methyl-2-oxobutanoic acid + Acetyl-CoA => alpha-Isopropylmalate. alpha-Isopropylmalate + CoA <=> Acetyl-CoA + 3-Methyl-2-oxobutanoic acid + H2O (R01213, EC 2.3.3.13). Catalysed by 2-isopropylmalate synthase: cimA (KUV85_02095), leuA (KUV85_07575).
2) alpha-Isopropylmalate <=> (2R,3S)-3-Isopropylmalate. alpha-Isopropylmalate <=> 2-Isopropylmaleate + H2O (R03968, EC 4.2.1.33). Catalysed by 3-isopropylmalate/(R)-2-methylmalate dehydratase large subunit: leuC (KUV85_02370); 3-isopropylmalate/(R)-2-methylmalate dehydratase small subunit: leuD (KUV85_02375). Then: (2R,3S)-3-Isopropylmalate <=> 2-Isopropylmaleate + H2O (R04001, EC 4.2.1.33). Catalysed by 3-isopropylmalate/(R)-2-methylmalate dehydratase large subunit: leuC; 3-isopropylmalate/(R)-2-methylmalate dehydratase small subunit: leuD.
3) (2R,3S)-3-Isopropylmalate => 4-Methyl-2-oxopentanoate. (2R,3S)-3-Isopropylmalate + NAD+ <=> (2S)-2-Isopropyl-3-oxosuccinate + NADH + H+ (R04426, EC 1.1.1.85). Catalysed by 3-isopropylmalate dehydrogenase: KUV85_02070. Then: 4-Methyl-2-oxopentanoate + CO2 <=> (2S)-2-Isopropyl-3-oxosuccinate (R01652). Non-enzymatic.

Reaction sequence 3 (genes listed for only part of it)
1) Pyruvate => (R)-2-Methylmalate. Reaction R07399. No gene is listed for this step.
2) (R)-2-Methylmalate => 2-Methylmaleate. (R)-2-Methylmalate <=> 2-Methylmaleate + H2O (R03896, EC 4.2.1.35). Catalysed by 3-isopropylmalate/(R)-2-methylmalate dehydratase large subunit: leuC; 3-isopropylmalate/(R)-2-methylmalate dehydratase small subunit: leuD.
3) 2-Methylmaleate => D-erythro-3-Methylmalate. 2-Methylmaleate + H2O <=> D-erythro-3-Methylmalate (R03898, EC 4.2.1.35). Catalysed by 3-isopropylmalate/(R)-2-methylmalate dehydratase large subunit: leuC; 3-isopropylmalate/(R)-2-methylmalate dehydratase small subunit: leuD.
4) D-erythro-3-Methylmalate => 2-Oxobutanoate. 2-Oxobutanoate + CO2 + NADH + H+ <=> D-erythro-3-Methylmalate + NAD+ (R00994, EC 1.1.1.85). Catalysed by 3-isopropylmalate dehydrogenase: KUV85_02070.

Further reactions
L-Threonine => 2-Oxobutanoate. L-Threonine <=> 2-Oxobutanoate + Ammonia (R00996, EC 4.3.1.19). Catalysed by threonine dehydratase: ilvA (KUV85_00260), KUV85_01550.
3-Methyl-2-oxobutanoic acid <=> L-Valine. L-Valine + Pyruvate <=> 3-Methyl-2-oxobutanoic acid + L-Alanine (R01215, EC 2.6.1.66). Catalysed by alanine-synthesizing transaminase: KUV85_13245.
L-Leucine <=> 4-Methyl-2-oxopentanoate. L-Leucine + 2-Oxoglutarate <=> 4-Methyl-2-oxopentanoate + L-Glutamate (R01090, EC 2.6.1.42). Catalysed by branched-chain amino acid aminotransferase: KUV85_02075, KUV85_06045.

The pathway described above: Valine, leucine and isoleucine biosynthesis - Nocardioides panacisoli
KEGG pathway npc00290
Class: Metabolism > Amino acid metabolism

Modules complete in this genome
Valine/isoleucine biosynthesis, pyruvate => valine / 2-oxobutanoate => isoleucine (M00019)
Isoleucine biosynthesis, threonine => 2-oxobutanoate => isoleucine (M00570)
Leucine biosynthesis, 2-oxoisovalerate => 2-oxoisocaproate (M00432)
